D-alanine biosynthesis in Clostridium chauvoei JF4335

Class: Amino-acid biosynthesis. Proteins placed by automatic annotation (unreviewed entries).

Sub-pathway: D-alanine from L-alanine
Step 1 of 1: alanine racemase (EC 5.1.1.1). Genes: CCH01_19020 (S6FB35)
  L-alanine = D-alanine [RHEA:20249]
